# Teichoic acid biosynthesis - Mycobacterium dioxanotrophicus
KEGG pathway mdx00552
Organism: Mycobacterium dioxanotrophicus (Prokaryotes > Bacteria > Actinomycetota > Mycobacterium)
Projected from a reference pathway through KEGG orthologs, so not all of it need apply to this organism.
Class: Metabolism > Glycan biosynthesis and metabolism

Reactions
* di-trans,poly-cis-Undecaprenyl diphosphate => di-trans,poly-cis-Undecaprenyl phosphate. di-trans,poly-cis-Undecaprenyl diphosphate + H2O <=> di-trans,poly-cis-Undecaprenyl phosphate + Orthophosphate (R05627, EC 3.6.1.27). Catalysed by undecaprenyl-diphosphatase: BTO20_33690, BTO20_13810.
* UDP-N-acetyl-D-glucosamine + di-trans,poly-cis-Undecaprenyl phosphate => N-Acetyl-alpha-D-glucosaminyl-diphospho-ditrans,octacis-undecaprenol. UDP-N-acetyl-D-glucosamine + di-trans,poly-cis-Undecaprenyl phosphate <=> N-Acetyl-alpha-D-glucosaminyl-diphospho-ditrans,octacis-undecaprenol + UMP (R12859, EC 2.7.8.33). Catalysed by UDP-GlcNAc:undecaprenyl-phosphate/decaprenyl-phosphate GlcNAc-1-phosphate transferase: BTO20_09840.
